Pathway: MAPK signaling pathway - yeast - Kwoniella dendrophila
KEGG pathway kep04011
Organism: Kwoniella dendrophila (Eukaryotes > Fungi > Basidiomycetes > Tremellomycetes)
Projected from a reference pathway through KEGG orthologs, so not all of it need apply to this organism.
Class: Environmental Information Processing > Signal transduction

The S. cerevisiae genome encodes multiple MAP kinase orthologs. One (Fus3) mediates cellular response to peptide pheromones. Another (Kss1) permits adjustment to nutrient limiting conditions. A third (Hog1) is necessary for survival under hyperosmotic conditions. A fourth (Slt2/Mpk1) is required for repair of injuries to the cell wall. As in mammalian cells, these pathways consist of a conserved module in which three kinases phosphorylate each other in sequence. The MAPK is phosphorylated by the MAPK/ERK kinase (MAPKK/MEK), which is itself phosphorylated by a MEK kinase (MAPKKK/MEKK).

## Interactions and regulation (reference wiring, genes placed by orthology)
  L201_006579 inhibits L201_000839.
  L201_000839 activates L201_002080 and L201_001542.
  L201_002114 activates L201_001181 by phosphorylation.
  L201_001181 activates L201_008054/L201_008122 by phosphorylation.
  L201_008054/L201_008122 activates L201_001542 by phosphorylation.
  L201_003391 activates L201_002080.
  L201_003050 activates L201_001208 by phosphorylation.
  L201_001208 activates L201_001607 by phosphorylation.
  L201_001607 activates L201_007927 by phosphorylation.
  L201_007927 activates L201_003867 by phosphorylation.
  L201_003867 activates L201_005600.
  L201_005600 induces expression of L201_006396.
  L201_000230/L201_006510 activates L201_005564.
  L201_005564 activates L201_001208 and L201_001542.
  L201_000839 activates L201_002080.
  L201_002080 activates L201_002114 by phosphorylation.
  L201_002114 activates L201_007135 by phosphorylation.
  L201_007135 activates L201_002836 by phosphorylation.
  L201_002836 inhibits L201_004616 and L201_000938 by phosphorylation.
  L201_004616 activates L201_005825.
  L201_000938 inhibits L201_005397/L201_006930.
  L201_005397/L201_006930 inhibits L201_002617 by phosphorylation.
  L201_006775 activates L201_007135 by phosphorylation.
  L201_005115 inhibits L201_002836 by dephosphorylation.
  L201_000839 activates L201_000550.

## Genes
  L201_001160 (91091832): glycerol-3-phosphate dehydrogenase (NAD+) [K00006; EC 1.1.1.8]
  L201_004431 (91095101): glycerol-3-phosphate dehydrogenase (NAD+) [K00006; EC 1.1.1.8]
  L201_006396 (91097065): 1,3-beta-glucan synthase [K00706; EC 2.4.1.34]
  L201_006674 (91097343): phosphatidylinositol 4-kinase A [K00888; EC 2.7.1.67]
  L201_000299 (91090971): 1-phosphatidylinositol-4-phosphate 5-kinase [K00889; EC 2.7.1.68]
  L201_002603 (91093275): casein kinase 1 [K02218; EC 2.7.11.1]
  L201_000938 (91091610): type II protein arginine methyltransferase [K02516; EC 2.1.1.320]
  L201_001208 (91091880): classical protein kinase C alpha type [K02677; EC 2.7.11.13]
  L201_005397 (91096067): mitosis inhibitor protein kinase SWE1 [K03114; EC 2.7.11.1]
  L201_006930 (91097599): mitosis inhibitor protein kinase SWE1 [K03114; EC 2.7.11.1]
  L201_002552 (91093224): catalase [K03781; EC 1.11.1.6]
  L201_003126 (91093797): catalase [K03781; EC 1.11.1.6]
  L201_004623 (91095293): catalase [K03781; EC 1.11.1.6]
  L201_008054 (91098722): mitogen-activated protein kinase 1/3 [K04371; EC 2.7.11.24]
  L201_008122 (91098790): mitogen-activated protein kinase 1/3 [K04371; EC 2.7.11.24]
  L201_000839 (91091511): cell division control protein 42 [K04393]
  L201_002836 (91093507): p38 MAP kinase [K04441; EC 2.7.11.24]
  L201_003867 (91094537): mitogen-activated protein kinase 7 [K04464; EC 2.7.11.24]
  L201_005564 (91096234): Ras homolog gene family, member A [K04513]
  L201_003391 (91094061): guanine nucleotide-binding protein G(I)/G(S)/G(T) subunit beta-1 [K04536]
  L201_002617 (91093289): cyclin-dependent kinase [K04563; EC 2.7.11.22]
  L201_003050 (91093721): 3-phosphoinositide dependent protein kinase-1 [K06276; EC 2.7.11.1]
  L201_000550 (91091222): 14-3-3 protein epsilon [K06630]
  L201_005825 (91096495): uncharacterized protein [K06666]
  L201_007927 (91098595): mitogen-activated protein kinase kinase [K08294; EC 2.7.12.2]
  L201_004616 (91095286): ATF/CREB family transcription factor [K09051]
  L201_000909 (91091581): E3 ubiquitin-protein ligase NEDD4 [K10591; EC 2.3.2.26]
  L201_001181 (91091853): mitogen-activated protein kinase kinase [K11226; EC 2.7.12.2]
  L201_007135 (91097804): mitogen-activated protein kinase kinase [K11227; EC 2.7.12.2]
  L201_002114 (91092786): mitogen-activated protein kinase kinase kinase [K11228; EC 2.7.11.25]
  L201_001607 (91092279): mitogen-activated protein kinase kinase kinase [K11229; EC 2.7.11.25]
  L201_006775 (91097444): mitogen-activated protein kinase kinase kinase [K11230; EC 2.7.11.25]
  L201_001542 (91092214): cytokinesis protein [K11238]
  L201_005600 (91096270): RNA polymerase II-associated factor 1 [K15174]
  L201_005115 (91095785): protein phosphatase PTC1 [K19704; EC 3.1.3.16]
  L201_002080 (91092752): serine/threonine-protein kinase CLA4 [K19833; EC 2.7.11.1]
  L201_004456 (91095126): GTPase-activating protein SST2 [K19838]
  L201_006579 (91097248): Rho-type GTPase-activating protein 1/2 [K19839]
  L201_000230 (91090902): RHO1 GDP-GTP exchange protein 1/2 [K19842]
  L201_006510 (91097179): RHO1 GDP-GTP exchange protein 1/2 [K19842]
  L201_003274 (91093944): protein OPY2 [K19850]
